A KEGG organism pathway
Organism: Ursus arctos (brown bear) (Eukaryotes > Animals > Mammals > Carnivora)
Genes are placed on KEGG's reference pathway by orthology. The organism may not use every step.

Reaction sequence 1
Step 1: [Protein]-L-serine => (Xyl)1 (Ser)1. UDP-D-xylose + [Protein]-L-serine <=> UDP + G00154 (R05925, EC 2.4.2.26). Catalysed by protein xylosyltransferase: XYLT2 (113265616).
Step 2: (Xyl)1 (Ser)1 => (Gal)1 (Xyl)1 (Ser)1. UDP-D-galactose + G00154 <=> UDP + G00155 (R05926, EC 2.4.1.133). Catalysed by xylosylprotein 4-beta-galactosyltransferase: B4GALT7 (113261587).
Step 3: (Gal)1 (Xyl)1 (Ser)1 => (Gal)2 (Xyl)1 (Ser)1. UDP-D-galactose + G00155 <=> UDP + G00156 (R05927, EC 2.4.1.134). Catalysed by galactosylxylosylprotein 3-beta-galactosyltransferase: B3GALT6 (113270686).
Step 4: (Gal)2 (Xyl)1 (Ser)1 => (Gal)2 (GlcA)1 (Xyl)1 (Ser)1. UDP-D-glucuronate + G00156 <=> UDP + G00157 (R05928, EC 2.4.1.135). Catalysed by galactosylgalactosylxylosylprotein 3-beta-glucuronosyltransferase 3: B3GAT3 (113247005).

Reaction sequence 2
Step 1: (Gal)2 (GlcA)1 (Xyl)1 (Ser)1 => (Gal)2 (GlcA)1 (GlcNAc)1 (Xyl)1 (Ser)1. UDP-N-acetyl-D-glucosamine + G00157 <=> UDP + G00162 (R05930, EC 2.4.1.223). Catalysed by alpha-1,4-N-acetylglucosaminyltransferase EXTL2: EXTL2 (113254344); alpha-1,4-N-acetylglucosaminyltransferase EXTL3: EXTL3 (113269941).
Step 2: (Gal)2 (GlcA)1 (GlcNAc)1 (Xyl)1 (Ser)1 => (Gal)2 (GlcA)2 (GlcNAc)1 (Xyl)1 (Ser)1. UDP-D-glucuronate + G00162 <=> UDP + G00163 (R05935, EC 2.4.1.225). Catalysed by glucuronyl/N-acetylglucosaminyl transferase EXT1: EXT1 (113252791).
Step 3: (Gal)2 (GlcA)2 (GlcNAc)1 (Xyl)1 (Ser)1 => (Gal)2 (GlcA)2 (GlcNAc)2 (Xyl)1 (Ser)1. UDP-N-acetyl-D-glucosamine + G00163 <=> UDP + G00164 (R05936, EC 2.4.1.224). Catalysed by alpha-1,4-N-acetylglucosaminyltransferase EXTL1: EXTL1 (113268473); alpha-1,4-N-acetylglucosaminyltransferase EXTL3: EXTL3.

Further reactions
- G00164 + UDP-D-glucuronate <=> G00165 + UDP (R10138, EC 2.4.1.225). Catalysed by glucuronyl/N-acetylglucosaminyl transferase EXT1: EXT1.
- G00165 + UDP-N-acetyl-D-glucosamine <=> G13062 + UDP (R10139, EC 2.4.1.224). Catalysed by glucuronyl/N-acetylglucosaminyl transferase EXT1: EXT1.

Other genes on the map
- NDST1 (113263951): bifunctional heparan sulfate N-deacetylase/N-sulfotransferase 1 isoform X1 [K02576; EC 3.5.1.-, 2.8.2.8]
- NDST2 (113259190): bifunctional heparan sulfate N-deacetylase/N-sulfotransferase 2 isoform X1 [K02577; EC 3.5.1.-, 2.8.2.8]
- 113255600: bifunctional heparan sulfate N-deacetylase/N-sulfotransferase 3 [K02578; EC 3.5.1.-, 2.8.2.8]
- NDST4 (113255593): bifunctional heparan sulfate N-deacetylase/N-sulfotransferase 4 [K02579; EC 3.5.1.-, 2.8.2.8]
- GLCE (113240917): D-glucuronyl C5-epimerase isoform X3 [K01793; EC 5.1.3.17]
- HS2ST1 (113254450): heparan sulfate 2-O-sulfotransferase 1 isoform X1 [K02513; EC 2.8.2.-]
- HS6ST1 (113263500): heparan-sulfate 6-O-sulfotransferase 1 [K02514; EC 2.8.2.-]
- HS6ST2 (113270964): heparan-sulfate 6-O-sulfotransferase 2 isoform X2 [K08102; EC 2.8.2.-]
- HS3ST1 (113266681): heparan sulfate glucosamine 3-O-sulfotransferase 1 [K01024; EC 2.8.2.23]
- HS3ST2 (113267566): heparan sulfate glucosamine 3-O-sulfotransferase 2 [K07808; EC 2.8.2.29]
- HS3ST3A1 (113271229): heparan sulfate glucosamine 3-O-sulfotransferase 3A1 [K07809; EC 2.8.2.30]
- 113271232: heparan sulfate glucosamine 3-O-sulfotransferase 3B1 [K07809; EC 2.8.2.30]
- HS3ST5 (113264706): heparan sulfate glucosamine 3-O-sulfotransferase 5 [K08104; EC 2.8.2.23]

Compounds on the reference map, across all species
Acetate; 3'-Phosphoadenylyl sulfate; Adenosine 3',5'-bisphosphate; [Protein]-L-serine; (Xyl)1 (Ser)1; (Gal)1 (Xyl)1 (Ser)1; (Gal)2 (Xyl)1 (Ser)1; (Gal)2 (GlcA)1 (Xyl)1 (Ser)1; (Gal)2 (GlcA)1 (GlcNAc)1 (Xyl)1 (Ser)1; (Gal)2 (GlcA)2 (GlcNAc)1 (Xyl)1 (Ser)1; (Gal)2 (GlcA)2 (GlcNAc)2 (Xyl)1 (Ser)1

This pathway is Glycosaminoglycan biosynthesis - heparan sulfate / heparin - Ursus arctos (brown bear).
KEGG pathway uah00534
Class: Metabolism > Glycan biosynthesis and metabolism

Heparan sulfate (HS) and heparin (Hep) are glycosaminoglycans with repeating disaccharide units that consist of alternating residues of alpha-D-glucosamine (GlcN) and uronic acid, the latter being either beta-D-glucuronic acid (GlcA) or alpha-L-iduronic acid (IdoA). In these sugar residues, sulfation modification may be performed at various positions. Structural studies show that Hep possesses a higher degree of sulfation than HS. The biosynthesis of HS/Hep occurs with the addition of the first GlcNAc residue by EXTL3 glycosyltransferase after completion of tetrasaccharide linkage region attached to serine residue of a core protein. The chain polymeraization is then catalyzed by EXT1 and EXT2 transferases. As the chain polymerizes, HS/Hep undergoes a series of modification reactions including N-deacetylation, N-sulfation, epimerization, and subsequently O-sulfation. As final products of biosynthesis, HS is present in the form of hepran sulfate proteoglycan (HSPG) whereas Hep exists as a sugar chain without a core protein. The proteoglycan families with HS, as well as CS (chondroitin sulfate), DS (dermatan sulfate), and KS (keratan sulfate), are composed of two main types depending on the subcellular locations: cell membrane and extracellular matrix. HS/Hep has been shown to bind to a variety of molecules, such as growth factors, chemokines, morphogens, and extracellular matrix components.

Modules complete in this genome
- Glycosaminoglycan biosynthesis, linkage tetrasaccharide (M00057)
- Glycosaminoglycan biosynthesis, heparan sulfate backbone (M00059)

Related pathways
- Glycosaminoglycan degradation
